One subsystem of ecMitoYeast_batch (mitoYeast-GEM), a genome-scale metabolic model of Saccharomyces cerevisiae S288C: 69 reactions and 36 genes.

1. 4-hydroxy-L-threonine synthase (No1)
   4-(phosphonooxy)-L-threonine + H2O + 7.9365e-05 holo_prot_P16120 => 4-hydroxy-L-threonine + phosphate  (cytoplasm)
   Genes: THR4

2. alanine glyoxylate aminotransferase (No1)
   glyoxylate + L-alanine + 2.1204e-06 holo_prot_P43567 => L-glycine + pyruvate  (cytoplasm)
   Genes: AGX1

3. glycine hydroxymethyltransferase (reversible) (No1)
   5,10-methylenetetrahydrofolate + H2O + L-glycine + 1.7581e-05 holo_prot_P37291 => L-serine + THF  (cytoplasm)
   Genes: SHM2

4. cystathionine beta-synthase (No1)
   L-homocysteine + L-serine + 1.292e-05 holo_prot_P32582 => H2O + L-cystathionine  (cytoplasm)
   Genes: CYS4

5. cystathionine g-lyase (No1)
   H2O + L-cystathionine + 0.00015347 holo_prot_P31373 => 2-oxobutanoate + ammonium + L-cysteine  (cytoplasm)
   Genes: CYS3

6. O-succinylhomoserine lyase (L-cysteine) (arm)
   L-cysteine + O-succinyl-L-homoserine => pmet_r_0815  (cytoplasm)
   Genes: HSU1 or YML082W or CYS3

7. O-succinylhomoserine lyase (L-cysteine) (No1)
   2.2957e-06 holo_prot_Q12198 + pmet_r_0815 => H+ + L-cystathionine + succinate  (cytoplasm)
   Genes: HSU1

8. O-succinylhomoserine lyase (L-cysteine) (reversible) (arm)
   H+ + L-cystathionine + succinate => pmet_r_0815_REV  (cytoplasm)
   Genes: HSU1 or YML082W or CYS3

9. O-succinylhomoserine lyase (L-cysteine) (reversible) (No1)
   2.2957e-06 holo_prot_Q12198 + pmet_r_0815_REV => L-cysteine + O-succinyl-L-homoserine  (cytoplasm)
   Genes: HSU1

10. O-succinylhomoserine lyase (L-cysteine) (reversible) (No2)
   2.2957e-06 holo_prot_Q04533 + pmet_r_0815_REV => L-cysteine + O-succinyl-L-homoserine  (cytoplasm)
   Genes: YML082W

11. O-succinylhomoserine lyase (L-cysteine) (reversible) (No3)
   0.00015347 holo_prot_P31373 + pmet_r_0815_REV => L-cysteine + O-succinyl-L-homoserine  (cytoplasm)
   Genes: CYS3

12. O-succinylhomoserine lyase (L-cysteine) (No2)
   2.2957e-06 holo_prot_Q04533 + pmet_r_0815 => H+ + L-cystathionine + succinate  (cytoplasm)
   Genes: YML082W

13. O-succinylhomoserine lyase (L-cysteine) (No3)
   0.0018519 holo_prot_P31373 + pmet_r_0815 => H+ + L-cystathionine + succinate  (cytoplasm)
   Genes: CYS3

14. glycine hydroxymethyltransferase (No1)
   L-serine + THF + 1.8519e-05 holo_prot_P37291 => 5,10-methylenetetrahydrofolate + H2O + L-glycine  (cytoplasm)
   Genes: SHM2

15. L-serine deaminase (No1)
   L-serine + 6.9444e-05 holo_prot_P25379 => ammonium + pyruvate  (cytoplasm)
   Genes: CHA1

16. L-serine dehydrogenase (No1)
   L-serine + NADP(+) + 2.5253e-05 holo_prot_Q05016 => H+ + L-alpha-formylglycine + NADPH  (cytoplasm)
   Genes: ORA1

17. tryptophan synthase (indoleglycerol phosphate) (No1)
   1-C-(indol-3-yl)glycerol 3-phosphate + L-serine + 3.58076e-07 holo_prot_P00931 => glyceraldehyde 3-phosphate + H2O + L-tryptophan  (cytoplasm)
   Genes: TRP5

18. aspartate kinase (No1)
   ATP + L-aspartate + 1.2237e-06 holo_prot_P10869 => 4-phospho-L-aspartate + ADP  (cytoplasm)
   Genes: HOM3

19. aspartate-semialdehyde dehydrogenase (No1)
   4-phospho-L-aspartate + H+ + NADPH + 1.4635e-06 holo_prot_P13663 => L-aspartate 4-semialdehyde + NADP(+) + phosphate  (cytoplasm)
   Genes: HOM2

20. homoserine dehydrogenase (NADH) (No1)
   H+ + L-aspartate 4-semialdehyde + NADH + 1.2302e-05 holo_prot_P31116 => L-homoserine + NAD  (cytoplasm)
   Genes: HOM6

21. homoserine kinase (No1)
   ATP + L-homoserine + 6.8083e-06 holo_prot_P17423 => ADP + H+ + O-phospho-L-homoserine  (cytoplasm)
   Genes: THR1

22. threonine synthase (No1)
   H2O + O-phospho-L-homoserine + 6.8083e-08 holo_prot_P16120 => L-threonine + phosphate  (cytoplasm)
   Genes: THR4

23. L-threonine deaminase (No1)
   L-threonine + 2.6455e-05 holo_prot_P25379 => 2-oxobutanoate + ammonium  (cytoplasm)
   Genes: CHA1

24. threonine aldolase (No1)
   L-threonine + 6.4599e-06 holo_prot_P37303 => acetaldehyde + L-glycine  (cytoplasm)
   Genes: GLY1

25. homoserine dehydrogenase (NADP) (No1)
   H+ + L-aspartate 4-semialdehyde + NADPH + 1.2302e-05 holo_prot_P31116 => L-homoserine + NADP(+)  (cytoplasm)
   Genes: HOM6

26. L-allo-threonine dehydrogenase (No1)
   L-allothreonine + NADP(+) + 5.2609e-06 holo_prot_Q05016 => H+ + L-2-amino-3-oxobutanoate + NADPH  (cytoplasm)
   Genes: ORA1

27. L-allo-threonine dehydrogenase (reversible) (No1)
   H+ + L-2-amino-3-oxobutanoate + NADPH + 5.2609e-06 holo_prot_Q05016 => L-allothreonine + NADP(+)  (cytoplasm)
   Genes: ORA1

28. L-allo-threonine aldolase (No1)
   L-allothreonine + 6.4599e-06 holo_prot_P37303 => acetaldehyde + L-glycine  (cytoplasm)
   Genes: GLY1

29. L-threonine deaminase (arm)
   L-threonine => pmet_r_0693  (mitochondrion)
   Genes: ILV1 or CHA1

30. L-threonine deaminase (No1)
   9.6787e-07 holo_prot_P00927 + pmet_r_0693 => 2-oxobutanoate + ammonium  (mitochondrion)
   Genes: ILV1

31. L-threonine deaminase (No2)
   2.6455e-05 holo_prot_P25379 + pmet_r_0693 => 2-oxobutanoate + ammonium  (mitochondrion)
   Genes: CHA1

32. pyruvate dehydrogenase (No1)
   coenzyme A + NAD + pyruvate + 3.9739e-06 holo_prot_P12695 + 3.9739e-06 holo_prot_P09624 + 3.9739e-06 holo_prot_P16387 + 3.9739e-06 holo_prot_P16451 + 3.9739e-06 holo_prot_P32473 => acetyl-CoA + carbon dioxide + NADH  (mitochondrion)
   Genes: PDB1 and PDA1 and LPD1 and PDX1 and LAT1

33. tetrahydrofolate aminomethyltransferase (No1)
   5,10-methenyl-THF + H2O + 1.6898e-07 holo_prot_P39726 + 1.6898e-07 holo_prot_P09624 + 1.6898e-07 holo_prot_P48015 + 1.6898e-07 holo_prot_P49095 => 5-formyltetrahydrofolic acid + H+  (mitochondrion)
   Genes: GCV3 and GCV1 and LPD1 and GCV2

34. sedoheptulose bisphosphatase (No1)
   sedoheptulose 1,7-bisphosphate + 6.6138e-05 holo_prot_P36136 => phosphate + sedoheptulose 7-phosphate  (cytoplasm)
   Genes: SHB17

35. PS synthase (1-16:0, 2-16:1), ER membrane (No1)
   CDP-diacylglycerol (1-16:0, 2-16:1) [endoplasmic reticulum membrane] + L-serine [endoplasmic reticulum membrane] + 8.547e-07 holo_prot_P08456 [cytoplasm] => H+ [endoplasmic reticulum membrane] + CMP [endoplasmic reticulum membrane] + phosphatidyl-L-serine (1-16:0, 2-16:1) [endoplasmic reticulum membrane]
   Genes: CHO1

36. PS synthase (1-16:1, 2-16:1), ER membrane (No1)
   CDP-diacylglycerol (1-16:1, 2-16:1) [endoplasmic reticulum membrane] + L-serine [endoplasmic reticulum membrane] + 8.547e-07 holo_prot_P08456 [cytoplasm] => H+ [endoplasmic reticulum membrane] + CMP [endoplasmic reticulum membrane] + phosphatidyl-L-serine (1-16:1, 2-16:1) [endoplasmic reticulum membrane]
   Genes: CHO1

37. PS synthase (1-18:0, 2-16:1), ER membrane (No1)
   CDP-diacylglycerol (1-18:0, 2-16:1) [endoplasmic reticulum membrane] + L-serine [endoplasmic reticulum membrane] + 8.547e-07 holo_prot_P08456 [cytoplasm] => H+ [endoplasmic reticulum membrane] + CMP [endoplasmic reticulum membrane] + phosphatidyl-L-serine (1-18:0, 2-16:1) [endoplasmic reticulum membrane]
   Genes: CHO1

38. PS synthase (1-18:1, 2-16:1), ER membrane (No1)
   CDP-diacylglycerol (1-18:1, 2-16:1) [endoplasmic reticulum membrane] + L-serine [endoplasmic reticulum membrane] + 8.547e-07 holo_prot_P08456 [cytoplasm] => H+ [endoplasmic reticulum membrane] + CMP [endoplasmic reticulum membrane] + phosphatidyl-L-serine (1-18:1, 2-16:1) [endoplasmic reticulum membrane]
   Genes: CHO1

39. PS synthase (1-16:0, 2-18:1), ER membrane (No1)
   CDP-diacylglycerol (1-16:0, 2-18:1) [endoplasmic reticulum membrane] + L-serine [endoplasmic reticulum membrane] + 8.547e-07 holo_prot_P08456 [cytoplasm] => H+ [endoplasmic reticulum membrane] + CMP [endoplasmic reticulum membrane] + phosphatidyl-L-serine (1-16:0, 2-18:1) [endoplasmic reticulum membrane]
   Genes: CHO1

40. PS synthase (1-16:1, 2-18:1), ER membrane (No1)
   CDP-diacylglycerol (1-16:1, 2-18:1) [endoplasmic reticulum membrane] + L-serine [endoplasmic reticulum membrane] + 8.547e-07 holo_prot_P08456 [cytoplasm] => H+ [endoplasmic reticulum membrane] + CMP [endoplasmic reticulum membrane] + phosphatidyl-L-serine (1-16:1, 2-18:1) [endoplasmic reticulum membrane]
   Genes: CHO1

41. PS synthase (1-18:0, 2-18:1), ER membrane (No1)
   CDP-diacylglycerol (1-18:0, 2-18:1) [endoplasmic reticulum membrane] + L-serine [endoplasmic reticulum membrane] + 8.547e-07 holo_prot_P08456 [cytoplasm] => H+ [endoplasmic reticulum membrane] + CMP [endoplasmic reticulum membrane] + phosphatidyl-L-serine (1-18:0, 2-18:1) [endoplasmic reticulum membrane]
   Genes: CHO1

42. PS synthase (1-18:1, 2-18:1), ER membrane (No1)
   CDP-diacylglycerol (1-18:1, 2-18:1) [endoplasmic reticulum membrane] + L-serine [endoplasmic reticulum membrane] + 8.547e-07 holo_prot_P08456 [cytoplasm] => H+ [endoplasmic reticulum membrane] + CMP [endoplasmic reticulum membrane] + phosphatidyl-L-serine (1-18:1, 2-18:1) [endoplasmic reticulum membrane]
   Genes: CHO1

43. 5-aminolevulinate synthase (No1)
   H+ + L-glycine + succinyl-CoA + 0.00042215 holo_prot_P09950 => 5-aminolevulinate + carbon dioxide + coenzyme A  (mitochondrion)
   Genes: HEM1

44. diphosphoglyceromutase (No1)
   1,3-bisphospho-D-glycerate + 4.8225e-07 holo_prot_P00950 => 2,3-bisphospho-D-glyceric acid + H+  (cytoplasm)
   Genes: GPM1

45. diphosphoglyceromutase (reversible) (No1)
   2,3-bisphospho-D-glyceric acid + H+ + 4.8225e-07 holo_prot_P00950 => 1,3-bisphospho-D-glycerate  (cytoplasm)
   Genes: GPM1

46. glycine cleavage system (No1)
   L-glycine + NAD + THF + 1.6898e-07 holo_prot_P39726 + 1.6898e-07 holo_prot_P09624 + 1.6898e-07 holo_prot_P48015 + 1.6898e-07 holo_prot_P49095 => 5,10-methylenetetrahydrofolate + ammonium + carbon dioxide + NADH  (mitochondrion)
   Genes: GCV3 and GCV1 and LPD1 and GCV2

47. glycine hydroxymethyltransferase (reversible) (No1)
   5,10-methylenetetrahydrofolate + H2O + L-glycine + 1.7581e-05 holo_prot_P37292 => L-serine + THF  (mitochondrion)
   Genes: SHM1

48. glycine hydroxymethyltransferase (No1)
   L-serine + THF + 1.8519e-05 holo_prot_P37292 => 5,10-methylenetetrahydrofolate + H2O + L-glycine  (mitochondrion)
   Genes: SHM1

49. glycine-cleavage complex (lipoamide) (No1)
   H+ + L-glycine + lipoamide + 4.2801e-07 holo_prot_P39726 + 4.2801e-07 holo_prot_P09624 + 4.2801e-07 holo_prot_P48015 + 4.2801e-07 holo_prot_P49095 => carbon dioxide + S(8)-aminomethyldihydrolipoamide  (mitochondrion)
   Genes: GCV3 and GCV1 and LPD1 and GCV2

50. glycine-cleavage system (lipoamide) (No1)
   S(8)-aminomethyldihydrolipoamide + THF + 1.6898e-07 holo_prot_P39726 + 1.6898e-07 holo_prot_P09624 + 1.6898e-07 holo_prot_P48015 + 1.6898e-07 holo_prot_P49095 => 5,10-methylenetetrahydrofolate + ammonium + dihydrolipoamide  (mitochondrion)
   Genes: GCV3 and GCV1 and LPD1 and GCV2

51. glycine-cleavage complex (lipoamide) (arm)
   dihydrolipoamide + NAD => pmet_r_0505  (mitochondrion)
   Genes: (GCV3 and GCV1 and LPD1 and GCV2) or (KGD2 and LPD1 and KGD1)

52. glycine-cleavage complex (lipoamide) (No1)
   3.0899e-07 holo_prot_P39726 + 3.0899e-07 holo_prot_P09624 + 3.0899e-07 holo_prot_P48015 + 3.0899e-07 holo_prot_P49095 + pmet_r_0505 => H+ + lipoamide + NADH  (mitochondrion)
   Genes: GCV3 and GCV1 and LPD1 and GCV2

53. oxoglutarate dehydrogenase (lipoamide) (No1)
   2-oxoglutarate + H+ + lipoamide + 4.996e-06 holo_prot_P19262 + 4.996e-06 holo_prot_P09624 + 4.996e-06 holo_prot_P20967 => carbon dioxide + S(8)-succinyldihydrolipoamide  (mitochondrion)
   Genes: KGD2 and LPD1 and KGD1

54. oxoglutarate dehydrogenase (dihydrolipoamide S-succinyltransferase) (No1)
   coenzyme A + S(8)-succinyldihydrolipoamide + 4.996e-06 holo_prot_P19262 + 4.996e-06 holo_prot_P09624 + 4.996e-06 holo_prot_P20967 => dihydrolipoamide + succinyl-CoA  (mitochondrion)
   Genes: KGD2 and LPD1 and KGD1

55. glycine-cleavage complex (lipoamide) (No2)
   9.992e-06 holo_prot_P19262 + 9.992e-06 holo_prot_P09624 + 9.992e-06 holo_prot_P20967 + pmet_r_0505 => H+ + lipoamide + NADH  (mitochondrion)
   Genes: KGD2 and LPD1 and KGD1

56. glycine-cleavage complex (lipoylprotein) (No1)
   H+ + L-glycine + lipoylprotein + 1.6898e-07 holo_prot_P39726 + 1.6898e-07 holo_prot_P09624 + 1.6898e-07 holo_prot_P48015 + 1.6898e-07 holo_prot_P49095 => carbon dioxide + S(8)-aminomethyldihydrolipoylprotein  (mitochondrion)
   Genes: GCV3 and GCV1 and LPD1 and GCV2

57. glycine-cleavage complex (lipoylprotein) (No1)
   S(8)-aminomethyldihydrolipoylprotein + THF + 1.6898e-07 holo_prot_P39726 + 1.6898e-07 holo_prot_P09624 + 1.6898e-07 holo_prot_P48015 + 1.6898e-07 holo_prot_P49095 => 5,10-methylenetetrahydrofolate + ammonium + dihydrolipoylprotein  (mitochondrion)
   Genes: GCV3 and GCV1 and LPD1 and GCV2

58. glycine-cleavage complex (lipoylprotein) (No1)
   dihydrolipoylprotein + NAD + 1.6898e-07 holo_prot_P39726 + 1.6898e-07 holo_prot_P09624 + 1.6898e-07 holo_prot_P48015 + 1.6898e-07 holo_prot_P49095 => H+ + lipoylprotein + NADH  (mitochondrion)
   Genes: GCV3 and GCV1 and LPD1 and GCV2

59. phosphoglycerate dehydrogenase (arm)
   3-phosphonato-D-glycerate(3-) + NAD => pmet_r_0891  (cytoplasm)
   Genes: SER3 or SER33

60. phosphoglycerate dehydrogenase (No1)
   8.9318e-07 holo_prot_P40054 + pmet_r_0891 => 3-phospho-hydroxypyruvate + H+ + NADH  (cytoplasm)
   Genes: SER3

61. phosphoserine transaminase (No1)
   3-phospho-hydroxypyruvate + L-glutamate + 0.00011156 holo_prot_P33330 => 2-oxoglutarate + 3-phospho-serine  (cytoplasm)
   Genes: SER1

62. phosphoserine phosphatase (L-serine) (No1)
   3-phospho-serine + H2O + 3.4549e-07 holo_prot_P42941 => L-serine + phosphate  (cytoplasm)
   Genes: SER2

63. phosphoglycerate dehydrogenase (No2)
   8.9318e-07 holo_prot_P40510 + pmet_r_0891 => 3-phospho-hydroxypyruvate + H+ + NADH  (cytoplasm)
   Genes: SER33

64. phosphoglycerate mutase (arm)
   3-phosphonato-D-glycerate(3-) => pmet_r_0893  (cytoplasm)
   Genes: YOR283W or GPM1

65. phosphoglycerate mutase (No1)
   3.3347e-07 holo_prot_Q12040 + pmet_r_0893 => 2-phospho-D-glyceric acid  (cytoplasm)
   Genes: YOR283W

66. phosphoglycerate mutase (reversible) (arm)
   2-phospho-D-glyceric acid => pmet_r_0893_REV  (cytoplasm)
   Genes: YOR283W or GPM1

67. phosphoglycerate mutase (reversible) (No1)
   3.3347e-07 holo_prot_Q12040 + pmet_r_0893_REV => 3-phosphonato-D-glycerate(3-)  (cytoplasm)
   Genes: YOR283W

68. phosphoglycerate mutase (reversible) (No2)
   4.8225e-07 holo_prot_P00950 + pmet_r_0893_REV => 3-phosphonato-D-glycerate(3-)  (cytoplasm)
   Genes: GPM1

69. phosphoglycerate mutase (No2)
   4.8225e-07 holo_prot_P00950 + pmet_r_0893 => 2-phospho-D-glyceric acid  (cytoplasm)
   Genes: GPM1

Genes: THR4, HEM1, AGX1, HOM3, HOM2, CYS4, CYS3, GPM1, GCV3, GCV1, LPD1, GCV2, SHM2, SHM1, KGD2, KGD1, HOM6, THR1, GLY1, ORA1, CHA1, ILV1, HSU1, YML082W, SER3, SER33, YOR283W, SER2, SER1, PDB1, PDA1, PDX1, LAT1, TRP5, SHB17, CHO1

Subsystem: Glycine, serine and threonine metabolism